mevalonate pathway I (eukaryotes and bacteria)

Organism: Solanum lycopersicum
Source: TomatoCyc table of 20230103 (computationally predicted pathway/genome database)

Identifier: PWY-922
Synonyms: isoprenoid pathway; MVA pathway; isopentenyl diphosphate biosynthesis; dimethylallyl diphosphate biosynthesis
Pathway class: Mevalonate Pathways
Part of: superpathway of geranylgeranyldiphosphate biosynthesis I (via mevalonate)
Linked pathways: 3-methylbut-3-en-1-yl diphosphate -> geranyl diphosphate biosynthesis; acetyl-CoA -> pyruvate decarboxylation to acetyl CoA I; prenyl diphosphate -> trans, trans-farnesyl diphosphate biosynthesis; (2E,6E)-farnesyl diphosphate -> superpathway of ergosterol biosynthesis I
Evidence in the reference record: computational

Summary (from the reference record of this pathway):
General Information: The biosynthesis of 3-methylbut-3-en-1-yl diphosphate (IPP) occurs via two distinct routes: the mevalonate pathway I (eukaryotes and bacteria) (MVA pathway, this pathway) and the methylerythritol phosphate pathway I (MEP pathway). In the former, IPP is synthesized from the condensation of three acetyl-CoA molecules; General background: The biosynthesis of isopentenyl pyrophosphate (IPP) occurs via two distinct routes: the mevalonate pathway (MVA pathway, this pathway) and the methylerythritol phosphate pathway I (MEP pathway) [PMID 10584331]. In the former, IPP is synthesized from the condensation of three acetyl-CoA molecules; in contrast the MEP pathway occurs via the condensation of pyruvate and D-glyceraldehyde 3-phosphate. For many years, the MVA pathway was considered to be the sole source of IPP in all living organisms, however, several inconsistencies led to the discovery of the MEP pathway in bacteria and plants. In the latter the MVA pathway is located in the cytosol whilst the MEP pathway is found in plastids [PMID 12735695]. In eukaryotic cells, the mevalonate pathway leads to phytosterol biosynthesis (plants), superpathway of ergosterol biosynthesis I and dolichols via the formation of farnesyl diphosphate (FPP). IPP from this pathway is also used to synthesize cytosolic geranylgeranyl diphosphate (GGPP) which is used (along with FPP) for the prenylation of proteins. In plants, the mevalonate pathway is also a source of isoprene units for the biosynthesis of a variety of terpenoids (cytokinins, brassinosteroids, sesquiterpenes, polyprenoids). However, the MVA pathway appears not to function independently from the MEP pathway but rather interacts through metabolic cross-talk [PMID 12736259]. About the pathway: This pathway described as mevalonat pathway displays the enzymatic steps that lead to mevalonate and the further conversion towards dimethylallyl pyrophosphate (DMPP) one of the crucial intermediates that give rise to several terpenoid and plant hormone pathways. Most of the enzymes characterized in Arabidopsis thaliana from this pathway have been demonstrated to be fully functional, largely through functional complementation of bacterial and yeast mutant strains. The first enzyme of the pathway, i.e. acetoacetyl (AcAc)-CoA thiolase (AACT; EC 2.3.1.9) that catalyzes the condensation of two acetyl-CoA to form acetoacetyl-CoA has not yet been identified in Arabidopsis. The following enzyme hydroxymethylglutaryl-CoA synthase (HMGS) catalyzes the formation of the thermodynamically favourable aldol condensation of one molecule of AcAc-CoA with acetyl-CoA to form one molecule of S-HMG-CoA [PMID 8566777]. The proposal that the conversion from acetyl-CoA to hydroxymethylglutaryl-CoA comprising two enzymatic steps is carried out by a single enzyme [PMID 1685759] [PMID 8123686] was not confirmed as the yeast mutant deficient in acetoacetyl-CoA thiolase could not be functionally complemented. The isolation and characterization of hydroxymethylglutaryl-CoA synthase from Brassica juncea indicates that those conversions are conducted by two independent proteins [PMID 15233626]. The last enzymatic step to form mevalonate is accomplished by hydroxymethylglutaryl-CoA (HMG-CoA) reductase, which are encoded in Arabidopsis by two genes HMG1 and HMG2 from which HMG1 forms two isoforms, HMGR1S and HMGR1L [PMID 10333388]. The enzyme is located within the Endoplasmatic Reticulum (ER) but has also been found within new and so far unidentified vesicular structures in the cytoplasm and within the vacuole of differentiated cotyledon cells [PMID 15618432]. The remaining steps towards DMPP comprise two phosphorylation steps to convert mevalonate to mevalonate-5-diphosphate [PMID 7958957] [PMID 10794536]. Following the ATP-dependent decarboxylation of mevalonate-5-diphosphate to generate isopentenyl-pyrophosphate (IPP) [PMID 10344201] the final enzyme of the pathway, isopentenyl-diphosphate delta-isomerase encoded by two genes (IPP1, IPP2) forms dimethylallyl pyrophosphate (DMPP) [PMID 9484444].

Reaction steps:
1. 2 acetyl-CoA <=> acetoacetyl-CoA + coenzyme A (EC 2.3.1.16, 2.3.1.9; ACETYL-COA-ACETYLTRANSFER-RXN)
   enzyme: acetyl-CoA acetyltransferase, encoded by Solyc04g015100.3, Solyc05g017760.4, Solyc07g045350.4
2. acetoacetyl-CoA + H2O + acetyl-CoA => H+ + coenzyme A + (S)-3-hydroxy-3-methylglutaryl-CoA (EC 2.3.3.10; HYDROXYMETHYLGLUTARYL-COA-SYNTHASE-RXN)
   enzyme: hydroxymethyl glutaryl-CoA synthase, encoded by Solyc08g007790.3, Solyc08g080170.3, Solyc12g056450.2
3. 2 H+ + 2 NADPH + (S)-3-hydroxy-3-methylglutaryl-CoA <=> 2 NADP+ + coenzyme A + (R)-mevalonate (EC 1.1.1.34; 1.1.1.34-RXN)
   enzyme: hydroxymethylglutaryl-CoA reductase, encoded by Solyc02g038740.4, Solyc02g082260.3, Solyc03g032010.4, Solyc03g032020.5
4. (R)-mevalonate + ATP <=> H+ + (R)-5-phosphomevalonate + ADP (EC 2.7.1.36; MEVALONATE-KINASE-RXN)
   enzyme: mevalonate kinase, encoded by Solyc01g098840.3
5. (R)-5-phosphomevalonate + ATP <=> (R)-mevalonate diphosphate + ADP (EC 2.7.4.2; PHOSPHOMEVALONATE-KINASE-RXN)
   enzyme: phosphomevalonate kinase, encoded by Solyc06g066310.3, Solyc08g076140.3
6. (R)-mevalonate diphosphate + ATP => phosphate + CO2 + 3-methylbut-3-en-1-yl diphosphate + ADP (EC 4.1.1.33; DIPHOSPHOMEVALONTE-DECARBOXYLASE-RXN)
   enzyme: diphosphomevalonate decarboxylase, encoded by Solyc04g009650.5, Solyc11g007020.2
7. 3-methylbut-3-en-1-yl diphosphate <=> prenyl diphosphate (EC 5.3.3.2; IPPISOM-RXN)
   enzyme: isopentenyl-diphosphate Δ-isomerase, encoded by Solyc04g056390.3, Solyc05g055760.3, Solyc08g075390.4

Genes (18): ACAT2, ACAT1, ACAT3, HMGS2, HMGS1, HMGS4, Solyc02g038740, HMGR, Solyc03g032010, Solyc03g032020, Solyc01g098840, PMK1, PMK2, MPPDC1, MDC, IDI1, IDI2, IDI3
